Alpha-glycerophosphate cycle in Drosophila guanche

Class: Phospholipid metabolism. Proteins placed by automatic annotation (unreviewed entries).

Member: glycerol-3-phosphate dehydrogenase (NAD(+)) (EC 1.1.1.8). Genes: Dgua\Gpdh (Q7JP07), Gpdh (Q95075), DGUA_6G001029 (A0A3B0JQW4), DGUA_6G004681 (A0A3B0JVE2), DGUA_6G015983 (A0A3B0K1P0)
  sn-glycerol 3-phosphate + NAD(+) = dihydroxyacetone phosphate + NADH + H(+) [RHEA:11092]
